Organism: Miscanthus sinensis
Source: MapMan bin assignment (PLAZA 5.0)

Genes assigned to this bin (2):
- Misin11G160200
- Misin12G164100

MapMan bin: Protein biosynthesis > translation initiation > mRNA loading > eIF4F mRNA unwinding complex > component eIF4G
Identifier: 17.4.2.3.2
Parent bin: Protein biosynthesis > translation initiation > mRNA loading > eIF4F mRNA unwinding complex
